Organism: Aspergillus candidus. Proteins placed by automatic annotation (unreviewed entries).

Other members. Genes: BDW47DRAFT_79740 (A0A2I2F0S1), BDW47DRAFT_133950 (A0A2I2F2S3), BDW47DRAFT_126808 (A0A2I2F8E5), BDW47DRAFT_116305 (A0A2I2FGN0)

Pathway: xylan degradation (glycan degradation) in Aspergillus candidus.
